# RNA degradation - Microvirga ossetica
KEGG pathway moc03018
Organism: Microvirga ossetica (Prokaryotes > Bacteria > Alphaproteobacteria > Microvirga)
Genes are placed on KEGG's reference pathway by orthology. The organism may not use every step.
Class: Genetic Information Processing > Folding, sorting and degradation

Genes
  BB934_23610: RNA pyrophosphohydrolase [K08311; EC 3.6.1.-]
  BB934_09700: RNA pyrophosphohydrolase [K08311; EC 3.6.1.-]
  BB934_01660: ribonuclease [K08300; EC 3.1.26.12]
  BB934_27325: phosphopyruvate hydratase [K01689; EC 4.2.1.11]
  BB934_12640: polyribonucleotide nucleotidyltransferase [K00962; EC 2.7.7.8]
  BB934_05005: RNA helicase [K11927; EC 5.6.2.7]
  BB934_26540: ribonuclease R [K12573; EC 3.1.13.1]
  BB934_18855: helicase [K05592; EC 5.6.2.7]
  BB934_10790: ATP-dependent DNA helicase RecQ [K03654; EC 5.6.2.4]
  BB934_12810: transcription termination factor Rho [K03628]
  BB934_27100: MBL fold metallo-hydrolase [K12574; EC 3.1.-.-]
  BB934_17100: molecular chaperone DnaK [K04043]
  BB934_44440: chaperonin GroL [K04077; EC 5.6.1.7]
  BB934_41500: chaperonin GroL [K04077; EC 5.6.1.7]
  BB934_06835: chaperonin GroL [K04077; EC 5.6.1.7]
  BB934_12330: chaperonin GroL [K04077; EC 5.6.1.7]
  BB934_00010: RNA chaperone Hfq [K03666]
  BB934_02890: RNA chaperone Hfq [K03666]
  BB934_12280: RNA chaperone Hfq [K03666]
  BB934_40760: RNA chaperone Hfq [K03666]
  BB934_23330: RNA degradosome polyphosphate kinase [K00937; EC 2.7.4.1]
  BB934_24195: polyphosphate kinase 2 [K22468; EC 2.7.4.34]
  BB934_18075: poly(A) polymerase [K00970; EC 2.7.7.19]
